Pathway: Fatty acid degradation - Solenopsis invicta (red fire ant)
KEGG pathway soc00071
Organism: Solenopsis invicta (red fire ant) (Eukaryotes > Animals > Insects > Hymenoptera)
Projected from a reference pathway through KEGG orthologs, so not all of it need apply to this organism.
Class: Metabolism > Lipid metabolism

## beta-Oxidation (module M00087, complete in this genome)
1) Palmitoyl-CoA => trans-Hexadec-2-enoyl-CoA. Palmitoyl-CoA + FAD <=> trans-Hexadec-2-enoyl-CoA + FADH2 (R01279, EC 1.3.8.7, 1.3.8.9). Catalysed by acyl-CoA dehydrogenase: Mcad (105201828); very long chain acyl-CoA dehydrogenase: Acadvl (105200554).
2) trans-Hexadec-2-enoyl-CoA <=> (S)-3-Hydroxyhexadecanoyl-CoA. (S)-3-Hydroxyhexadecanoyl-CoA <=> trans-Hexadec-2-enoyl-CoA + H2O (R04738, EC 4.2.1.17). Catalysed by enoyl-CoA hydratase: Echs1 (105193004); enoyl-CoA hydratase / long-chain 3-hydroxyacyl-CoA dehydrogenase: Mtpalpha (105201374).
3) (S)-3-Hydroxyhexadecanoyl-CoA <=> 3-Oxopalmitoyl-CoA. (S)-3-Hydroxyhexadecanoyl-CoA + NAD+ <=> 3-Oxopalmitoyl-CoA + NADH + H+ (R04737, EC 1.1.1.211). Catalysed by enoyl-CoA hydratase / long-chain 3-hydroxyacyl-CoA dehydrogenase: Mtpalpha.
4) 3-Oxopalmitoyl-CoA <=> Tetradecanoyl-CoA + Acetyl-CoA. Tetradecanoyl-CoA + Acetyl-CoA <=> CoA + 3-Oxopalmitoyl-CoA (R03991, EC 2.3.1.16). Catalysed by acetyl-CoA acyltransferase 2: yip2 (105203767); acetyl-CoA acyltransferase: Mtpbeta (105193347).
5) Tetradecanoyl-CoA => trans-Tetradec-2-enoyl-CoA. Tetradecanoyl-CoA + FAD <=> trans-Tetradec-2-enoyl-CoA + FADH2 (R03990, EC 1.3.8.7, 1.3.8.9). Catalysed by acyl-CoA dehydrogenase: Mcad; very long chain acyl-CoA dehydrogenase: Acadvl.
6) trans-Tetradec-2-enoyl-CoA <=> (S)-3-Hydroxytetradecanoyl-CoA. (S)-3-Hydroxytetradecanoyl-CoA <=> trans-Tetradec-2-enoyl-CoA + H2O (R04740, EC 4.2.1.17). Catalysed by enoyl-CoA hydratase: Echs1; enoyl-CoA hydratase / long-chain 3-hydroxyacyl-CoA dehydrogenase: Mtpalpha.
7) (S)-3-Hydroxytetradecanoyl-CoA <=> 3-Oxotetradecanoyl-CoA. (S)-3-Hydroxytetradecanoyl-CoA + NAD+ <=> 3-Oxotetradecanoyl-CoA + NADH (R04739, EC 1.1.1.211). Catalysed by enoyl-CoA hydratase / long-chain 3-hydroxyacyl-CoA dehydrogenase: Mtpalpha.
8) 3-Oxotetradecanoyl-CoA <=> Lauroyl-CoA + Acetyl-CoA. Lauroyl-CoA + Acetyl-CoA <=> CoA + 3-Oxotetradecanoyl-CoA (R03858, EC 2.3.1.16). Catalysed by acetyl-CoA acyltransferase 2: yip2; acetyl-CoA acyltransferase: Mtpbeta.
9) Lauroyl-CoA => 2-trans-Dodecenoyl-CoA. Lauroyl-CoA + FAD <=> 2-trans-Dodecenoyl-CoA + FADH2 (R03857, EC 1.3.8.7). Catalysed by acyl-CoA dehydrogenase: Mcad.
10) 2-trans-Dodecenoyl-CoA <=> (S)-3-Hydroxydodecanoyl-CoA. (S)-3-Hydroxydodecanoyl-CoA <=> 2-trans-Dodecenoyl-CoA + H2O (R04170, EC 4.2.1.17). Catalysed by enoyl-CoA hydratase: Echs1; enoyl-CoA hydratase / long-chain 3-hydroxyacyl-CoA dehydrogenase: Mtpalpha.
11) (S)-3-Hydroxydodecanoyl-CoA <=> 3-Oxododecanoyl-CoA. (S)-3-Hydroxydodecanoyl-CoA + NAD+ <=> 3-Oxododecanoyl-CoA + NADH + H+ (R04741, EC 1.1.1.211). Catalysed by enoyl-CoA hydratase / long-chain 3-hydroxyacyl-CoA dehydrogenase: Mtpalpha.
12) 3-Oxododecanoyl-CoA <=> Decanoyl-CoA + Acetyl-CoA. Decanoyl-CoA + Acetyl-CoA <=> CoA + 3-Oxododecanoyl-CoA (R04742, EC 2.3.1.16). Catalysed by acetyl-CoA acyltransferase 2: yip2; acetyl-CoA acyltransferase: Mtpbeta.
13) Decanoyl-CoA => trans-Dec-2-enoyl-CoA. Decanoyl-CoA + FAD <=> trans-Dec-2-enoyl-CoA + FADH2 (R04754, EC 1.3.8.7). Catalysed by acyl-CoA dehydrogenase: Mcad.
14) trans-Dec-2-enoyl-CoA <=> (S)-Hydroxydecanoyl-CoA. (S)-Hydroxydecanoyl-CoA <=> trans-Dec-2-enoyl-CoA + H2O (R04744, EC 4.2.1.17). Catalysed by enoyl-CoA hydratase: Echs1; enoyl-CoA hydratase / long-chain 3-hydroxyacyl-CoA dehydrogenase: Mtpalpha.
15) (S)-Hydroxydecanoyl-CoA <=> 3-Oxodecanoyl-CoA. (S)-Hydroxydecanoyl-CoA + NAD+ <=> 3-Oxodecanoyl-CoA + NADH + H+ (R04743, EC 1.1.1.211). Catalysed by enoyl-CoA hydratase / long-chain 3-hydroxyacyl-CoA dehydrogenase: Mtpalpha.
16) 3-Oxodecanoyl-CoA <=> Octanoyl-CoA + Acetyl-CoA. Octanoyl-CoA + Acetyl-CoA <=> CoA + 3-Oxodecanoyl-CoA (R03778, EC 2.3.1.16). Catalysed by acetyl-CoA acyltransferase 2: yip2; acetyl-CoA acyltransferase: Mtpbeta.
17) Octanoyl-CoA => trans-Oct-2-enoyl-CoA. Octanoyl-CoA + FAD <=> trans-Oct-2-enoyl-CoA + FADH2 (R03777, EC 1.3.8.7). Catalysed by acyl-CoA dehydrogenase: Mcad.
18) trans-Oct-2-enoyl-CoA <=> (S)-3-Hydroxyoctanoyl-CoA. (S)-3-Hydroxyoctanoyl-CoA <=> trans-Oct-2-enoyl-CoA + H2O (R04746, EC 4.2.1.17). Catalysed by enoyl-CoA hydratase: Echs1; enoyl-CoA hydratase / long-chain 3-hydroxyacyl-CoA dehydrogenase: Mtpalpha.
19) (S)-3-Hydroxyoctanoyl-CoA <=> 3-Oxooctanoyl-CoA. (S)-3-Hydroxyoctanoyl-CoA + NAD+ <=> 3-Oxooctanoyl-CoA + NADH + H+ (R04745, EC 1.1.1.211). Catalysed by enoyl-CoA hydratase / long-chain 3-hydroxyacyl-CoA dehydrogenase: Mtpalpha.
20) 3-Oxooctanoyl-CoA <=> Hexanoyl-CoA + Acetyl-CoA. Hexanoyl-CoA + Acetyl-CoA <=> CoA + 3-Oxooctanoyl-CoA (R04747, EC 2.3.1.16). Catalysed by acetyl-CoA acyltransferase 2: yip2; acetyl-CoA acyltransferase: Mtpbeta.
21) Hexanoyl-CoA => trans-Hex-2-enoyl-CoA. Hexanoyl-CoA + FAD <=> trans-Hex-2-enoyl-CoA + FADH2 (R04751, EC 1.3.8.1, 1.3.8.5, 1.3.8.7). Catalysed by butyryl-CoA dehydrogenase: Arc42 (105194539); acyl-CoA dehydrogenase: Mcad; short-chain 2-methylacyl-CoA dehydrogenase: 105198238, 105200366.
22) trans-Hex-2-enoyl-CoA <=> (S)-Hydroxyhexanoyl-CoA. (S)-Hydroxyhexanoyl-CoA <=> trans-Hex-2-enoyl-CoA + H2O (R04749, EC 4.2.1.17). Catalysed by enoyl-CoA hydratase: Echs1; enoyl-CoA hydratase / long-chain 3-hydroxyacyl-CoA dehydrogenase: Mtpalpha.
23) (S)-Hydroxyhexanoyl-CoA <=> 3-Oxohexanoyl-CoA. (S)-Hydroxyhexanoyl-CoA + NAD+ <=> 3-Oxohexanoyl-CoA + NADH + H+ (R04748, EC 1.1.1.211). Catalysed by enoyl-CoA hydratase / long-chain 3-hydroxyacyl-CoA dehydrogenase: Mtpalpha.
24) 3-Oxohexanoyl-CoA <=> Butanoyl-CoA + Acetyl-CoA. Acetyl-CoA + Butanoyl-CoA <=> CoA + 3-Oxohexanoyl-CoA (R01177, EC 2.3.1.16, 2.3.1.9). Catalysed by acetyl-CoA C-acetyltransferase: Acat2 (105195226), Acat1 (105196921); acetyl-CoA acyltransferase 2: yip2; acetyl-CoA acyltransferase: Mtpbeta.
25) Butanoyl-CoA => Crotonoyl-CoA. Butanoyl-CoA + FAD <=> FADH2 + Crotonoyl-CoA (R01175, EC 1.3.8.1, 1.3.8.7). Catalysed by butyryl-CoA dehydrogenase: Arc42; acyl-CoA dehydrogenase: Mcad; short-chain 2-methylacyl-CoA dehydrogenase: 105198238, 105200366.
26) Crotonoyl-CoA <=> (S)-3-Hydroxybutanoyl-CoA. (S)-3-Hydroxybutanoyl-CoA <=> Crotonoyl-CoA + H2O (R03026, EC 4.2.1.17). Catalysed by enoyl-CoA hydratase: Echs1; enoyl-CoA hydratase / long-chain 3-hydroxyacyl-CoA dehydrogenase: Mtpalpha.
27) (S)-3-Hydroxybutanoyl-CoA <=> Acetoacetyl-CoA. Reaction R01975. No gene is listed for this step.
28) Acetoacetyl-CoA <=> Acetyl-CoA. 2 Acetyl-CoA <=> CoA + Acetoacetyl-CoA (R00238, EC 2.3.1.16, 2.3.1.9). Catalysed by acetyl-CoA C-acetyltransferase: Acat2, Acat1; acetyl-CoA acyltransferase 2: yip2; acetyl-CoA acyltransferase: Mtpbeta.

## Further reactions
* Hexadecanoic acid <=> Palmitoyl-CoA. ATP + Hexadecanoic acid + CoA <=> AMP + Palmitoyl-CoA + Diphosphate (R01280, EC 6.2.1.3). Catalysed by long-chain-fatty-acid---CoA ligase: Acsl (105196248), 105205728; long-chain-fatty-acid---CoA ligase: bgm (105200064).
* L-Palmitoylcarnitine => Palmitoyl-CoA. Palmitoyl-CoA + L-Carnitine <=> CoA + L-Palmitoylcarnitine (R01923, EC 2.3.1.21). Catalysed by carnitine O-palmitoyltransferase 1, liver isoform: 105198984, whd (105201884), 105204388; carnitine O-palmitoyltransferase 2: CPT2 (105199794).
* Glutaryl-CoA => Crotonoyl-CoA. Glutaryl-CoA + FAD <=> FADH2 + Crotonoyl-CoA + CO2 (R02487, EC 1.3.8.6). Catalysed by glutaryl-CoA dehydrogenase: 105194359.
* cis,cis-3,6-Dodecadienoyl-CoA <=> trans,cis-Lauro-2,6-dienoyl-CoA (R04756, EC 5.3.3.8). Catalysed by Delta3-Delta2-enoyl-CoA isomerase: 105204226; Delta3-Delta2-enoyl-CoA isomerase: 105198507.
* Primary alcohol <=> Aldehyde. Primary alcohol + NAD+ <=> Aldehyde + NADH + H+ (R00623, EC 1.1.1.1). Catalysed by S-(hydroxymethyl)glutathione dehydrogenase / alcohol dehydrogenase: Fdh (105194743).
* Aldehyde <=> Fatty acid. Aldehyde + NAD+ + H2O <=> Fatty acid + NADH + H+ (R00631, EC 1.2.1.3). Catalysed by aldehyde dehydrogenase (NAD+): 105192904, Aldh (105197432); aldehyde dehydrogenase family 7 member A1: 105195464, 105206389, 120356859.

## Other genes on the map
* 105200135: peroxisomal acyl-coenzyme
* 105200386: probable peroxisomal acyl-coenzyme
* 105201679: peroxisomal acyl-coenzyme
* 105205394: peroxisomal acyl-coenzyme
* 105205895: peroxisomal acyl-coenzyme
* 113004268: peroxisomal acyl-coenzyme

## Modules complete in this genome
* beta-Oxidation, acyl-CoA synthesis (M00086)
* beta-Oxidation (M00087)
